MapMan bin: Cellular respiration > tricarboxylic acid cycle > succinyl-CoA ligase heterodimer > subunit beta
Species: Secale cereale
Database: MapMan bin assignment (PLAZA 5.0)
Identifier: 2.3.5.2
Parent bin: Cellular respiration > tricarboxylic acid cycle > succinyl-CoA ligase heterodimer

Genes assigned to this bin (1):
- GWHGASIY032192
